Organism: Photorhabdus hindustanensis. Proteins placed by automatic annotation (unreviewed entries).

Sub-pathway: (S)-dihydroorotate from bicarbonate
Step 1 of 3: carbamoyl-phosphate synthase (glutamine-hydrolyzing) (EC 6.3.5.5); glutaminase (EC 3.5.1.2). Genes: carA (C6H66_07460, A0A0A0CN53)
  hydrogencarbonate + L-glutamine + 2 ATP + H2O = carbamoyl phosphate + L-glutamate + 2 ADP + phosphate + 2 H(+) [RHEA:18633]
  L-glutamine + H2O = L-glutamate + NH4(+) [RHEA:15889]
Step 1 of 3: carbamoyl-phosphate synthase (glutamine-hydrolyzing) (EC 6.3.5.5); carbamoyl-phosphate synthase (ammonia) (EC 6.3.4.16). Genes: carB (C6H66_07465, A0A2S8Q4E2)
  hydrogencarbonate + L-glutamine + 2 ATP + H2O = carbamoyl phosphate + L-glutamate + 2 ADP + phosphate + 2 H(+) [RHEA:18633]
  hydrogencarbonate + NH4(+) + 2 ATP = carbamoyl phosphate + 2 ADP + phosphate + 2 H(+) [RHEA:18029]
Step 2 of 3: aspartate carbamoyltransferase (EC 2.1.3.2). Genes: pyrB (C6H66_03970, A0A0A0CR48)
  carbamoyl phosphate + L-aspartate = N-carbamoyl-L-aspartate + phosphate + H(+) [RHEA:20013]
Step 3 of 3: dihydroorotase (EC 3.5.2.3). Genes: pyrC (C6H66_13595, A0A2S8Q0C8)
  (S)-dihydroorotate + H2O = N-carbamoyl-L-aspartate + H(+) [RHEA:24296]

Sub-pathway: orotate from (S)-dihydroorotate (quinone route)
Step 1 of 1: dihydroorotate dehydrogenase (quinone) (EC 1.3.5.2). Genes: pyrD (C6H66_14945, A0A2S8PZJ0)
  (S)-dihydroorotate + a quinone = orotate + a quinol [RHEA:30187]

Sub-pathway: UMP from orotate
Step 1 of 2: orotate phosphoribosyltransferase (EC 2.4.2.10). Genes: pyrE (C6H66_02705, A0A2S8Q8B8)
  orotidine 5'-phosphate + diphosphate = orotate + 5-phospho-alpha-D-ribose 1-diphosphate [RHEA:10380]
Step 2 of 2: orotidine-5'-phosphate decarboxylase (EC 4.1.1.23). Genes: pyrF (C6H66_03275, A0A2S8Q7U1)
  orotidine 5'-phosphate + H(+) = UMP + CO2 [RHEA:11596]

Not placed at a step:
Member: dihydrouracil dehydrogenase (NAD(+)) (EC 1.3.1.1). Genes: C6H66_18275 (A0A2S8PXE9)
  5,6-dihydrothymine + NAD(+) = thymine + NADH + H(+) [RHEA:28791]
  5,6-dihydrouracil + NAD(+) = uracil + NADH + H(+) [RHEA:20189]

Pathway: UMP biosynthesis via de novo pathway (pyrimidine metabolism) in Photorhabdus hindustanensis.
